UDP-alpha-D-glucuronate biosynthesis in Albidovulum inexpectatum

Class: Nucleotide-sugar biosynthesis. Proteins placed by automatic annotation (unreviewed entries).

Sub-pathway: UDP-alpha-D-glucuronate from UDP-alpha-D-glucose
Step 1 of 1: UDP-glucose 6-dehydrogenase (EC 1.1.1.22). Genes: LV82_02668 (A0A2S5JE14), LV82_01895 (A0A2S5JGB2)
  UDP-alpha-D-glucose + 2 NAD(+) + H2O = UDP-alpha-D-glucuronate + 2 NADH + 3 H(+) [RHEA:23596]
